Organism: Acidothermus cellulolyticus 11B. Proteins placed by automatic annotation (unreviewed entries).

Member: phosphatidylglycerol--prolipoprotein diacylglyceryl transferase (EC 2.5.1.145). Genes: lgt (Acel_1076, A0LTT8)
  L-cysteinyl-[prolipoprotein] + a 1,2-diacyl-sn-glycero-3-phospho-(1'-sn-glycerol) = an S-1,2-diacyl-sn-glyceryl-L-cysteinyl-[prolipoprotein] + sn-glycerol 1-phosphate + H(+) [RHEA:56712]

Pathway: lipoprotein biosynthesis (diacylglyceryl transfer) (protein modification) in Acidothermus cellulolyticus 11B.
